Organism: Lepidopterella palustris CBS 459.81. Proteins placed by automatic annotation (unreviewed entries).

Sub-pathway: L-cysteine from L-homocysteine and L-serine
Step 1 of 2: cystathionine beta-synthase (EC 4.2.1.22). Genes: K432DRAFT_403385 (A0A8E2JGM5)
  L-homocysteine + L-serine = L,L-cystathionine + H2O [RHEA:10112]

Pathway: L-cysteine biosynthesis (amino-acid biosynthesis) in Lepidopterella palustris CBS 459.81.
